Gut microbiome atlas model msp_1096: Valine, leucine and isoleucine biosynthesis
Organism: unclassified Oscillospiraceae (metagenomic species pangenome msp_1096)
3 reactions.
The model file names no subsystems; reactions are grouped by the subsystem or pathway that their identifiers have in BiGG, VMH, KEGG or MetaCyc, so a group may be only a fragment of its pathway.

reaction | equation | compartment | EC | gene rule | PMID
3-Carboxy-3-hydroxy-4-methylpentanoate 3-methyl-2-oxobutanoate-lyase | H2O + Acetyl-CoA + 3-Methyl-2-oxobutanoate => CoA + H+ + 2-Isopropylmalate | cytosol | 2.3.3.13, 4.1.3.12 | - | -
(R)-2,3-Dihydroxy-3-methylpentanoate hydro-lyase | 2,3-Dihydroxy-3-methylvalerate => H2O + 3MOP | cytosol | 4.2.1.9 | - | -
2-aceto-2-hydroxybutanoate synthase | Pyruvate + H+ + 2-Oxobutyrate => CO2 + 2-Aceto-2-hydroxybutanoate | cytosol | 4.1.3.18 | - | -